Organism: Cucumis sativus
Source: MapMan bin assignment (MapMan store resource 536)

Genes assigned to this bin (1):
- csav3_4g002250

MapMan bin: Protein homeostasis > ubiquitin-proteasome system > membrane-associated protein degradation > ER-associated protein degradation (ERAD) > substrate processing > deubiquinating protease (OTU1)
Identifier: 19.2.4.2.3.3
Parent bin: Protein homeostasis > ubiquitin-proteasome system > membrane-associated protein degradation > ER-associated protein degradation (ERAD) > substrate processing
